# Lactococcus lactis subsp. lactis G423

Carbohydrate-active enzymes of this genome, by CAZy family (locus or protein name [GenBank protein]).
Taxonomy ID: 1360
Lineage: cellular organisms; Bacteria; Bacillati; Bacillota; Bacilli; Lactobacillales; Streptococcaceae; Lactococcus; Lactococcus lactis
Glycoside Hydrolases (GH) in 39 proteins; GlycosylTransferases (GT) in 37 proteins; Carbohydrate Esterases (CE) in 4 proteins; Auxiliary Activitys (AA) in 1 proteins; Carbohydrate-Binding Modules (CBM) in 9 proteins

GH1
  CV098_07000 [ATZ01543.1]
  CV098_06325 [ATZ01430.1]
  CV098_01995 [ATZ00641.1]
  CV098_08130 [ATZ01740.1]
  CV098_00800 [ATZ00421.1]
  CV098_03875 [ATZ00968.1]
  CV098_06850 [ATZ01516.1]
GH2
  CV098_10025 (LacZ) [ATZ02085.1]
GH3
  CV098_02185 [ATZ00676.1]
GH13
  CV098_05805 [ATZ01329.1]
  CV098_08180 [ATZ01749.1]
  CV098_03195 [ATZ00840.1]
  CV098_08170 [ATZ01748.1]
  CV098_07015 [ATZ01546.1]
  CV098_08165 [ATZ01747.1]
GH18+CBM5
  CV098_09860 [ATZ02057.1]
GH20
  CV098_07020 [ATZ01547.1]
GH23
  CV098_02650 [ATZ00743.1]
GH25
  CV098_05100 [ATZ01197.1]
GH25+CBM50+CBM50
  CV098_09280 [ATZ01959.1]
GH32
  CV098_03070 [ATZ00818.1]
GH38
  CV098_07040 [ATZ01551.1]
GH43+CBM91
  CV098_07075 [ATZ01558.1]
GH65
  CV098_08160 [ATZ01746.1]
  CV098_02060 [ATZ00653.1]
GH73
  CV098_06390 [ATZ01441.1]
  CV098_09615 [ATZ02481.1]
GH73+CBM50+CBM50+CBM50
  CV098_01260 [ATZ00502.1]
  CV098_02255 [ATZ00688.1]
GH77
  CV098_03265 [ATZ00852.1]
GH85+CBM32
  CV098_07010 [ATZ01545.1]
GH92
  CV098_07055 [ATZ01554.1]
GH113
  CV098_06350 [ATZ01433.1]
GH125
  CV098_07045 [ATZ01552.1]
GH170
  CV098_05050 [ATZ01187.1]
  CV098_00780 [ATZ00417.1]
GT2
  CV098_03060 [ATZ02425.1]
  CV098_06835 [ATZ01515.1]
  CV098_04140 [ATZ01017.1]
  CV098_00640 [ATZ00391.1]
  CV098_00970 [ATZ00452.1]
  CV098_00980 [ATZ00454.1]
  CV098_00925 [ATZ00445.1]
  CV098_06470 [ATZ01453.1]
  CV098_05880 [ATZ01344.1]
  CV098_02955 [ATZ00797.1]
  CV098_00995 [ATZ00456.1]
  CV098_04680 [ATZ01113.1]
GT2+GT4
  CV098_00945 [ATZ00449.1]
GT4
  CV098_00920 [ATZ00444.1]
  CV098_06825 [ATZ01513.1]
  CV098_00645 [ATZ00392.1]
  CV098_00955 [ATZ02405.1]
  CV098_07485 [ATZ01633.1]
  CV098_10975 [ATZ02262.1]
  CV098_00630 [ATZ00389.1]
  CV098_06820 [ATZ01512.1]
  CV098_10980 [ATZ02263.1]
GT5
  CV098_03280 [ATZ00855.1]
GT8
  CV098_00985 [ATZ00455.1]
  CV098_07480 [ATZ01632.1]
GT28
  CV098_07605 (MurG) [ATZ01653.1]
GT35
  CV098_03285 [ATZ00856.1]
GT51
  CV098_01840 [ATZ00611.1]
  CV098_02265 [ATZ00690.1]
GT113
  CV098_07440 [ATZ01624.1]
  CV098_07445 [ATZ01625.1]
GT119
  CV098_04225 [ATZ01033.1]
  CV098_02900 [ATZ00788.1]
  CV098_04275 [ATZ01043.1]
GTnc
  CV098_00650 [ATZ00393.1]
  CV098_00960 [ATZ00451.1]
CE4
  CV098_01325 [ATZ00514.1]
  CV098_02965 [ATZ02424.1]
CE7
  CV098_06355 [ATZ01434.1]
CE9
  CV098_06250 (NagA) [ATZ01417.1]
AA10
  CV098_09865 [ATZ02058.1]
CBM34+GH13
  CV098_03290 [ATZ00857.1]
  CV098_08185 [ATZ01750.1]
CBM48+GH13
  CV098_00585 [ATZ00380.1]